Glycosphingolipid transport

Organism: Plasmodium falciparum
Source: Reactome R-PFA-9845576; GO: ceramide transport (GO:0035627)

Inferred computationally, by protein orthology, from the curated human pathway; names of forms and residue numbers follow that pathway's proteins.

Part of: Transport of small molecules

Evidence (PubMed): 15907394, 31054928

Steps (the source gives no order):

1. GLTP transports GSL from plasma membrane to ER membrane
Equation: GSL [plasma membrane] -> GSL [endoplasmic reticulum membrane]
Catalyst: GLTP (PF3D7_0915800) [cytosol], glycolipid transfer activity
Where:
  GSL = glycosphingolipid
Evidence (PubMed): 17105344, 15329726, 17980653, 32339554

2. PLEKHA8 catalyzes transport of GlcCer to plasma membrane
Equation: GlcCer [Golgi membrane] -> GlcCer [plasma membrane]
Catalyst: ARF1:PLEKHA8:PI4P dimer [Golgi membrane], glycolipid transfer activity
Where:
  GlcCer = beta-D-glucosyl-N-acylsphingosine
  ARF1:PLEKHA8:PI4P dimer = complex of 2 ARF1:PLEKHA3,8:PI4P
  ARF1:PLEKHA3,8:PI4P = complex of Homologues of ARF1, PI4P, PLEKHA8 (PF3D7_0915800)
  Homologues of ARF1 = any of ARF1(2-181), ARF1 (PF3D7_1316200)
  PI4P = 1-phosphatidyl-1D-myo-inositol 4-phosphate
Evidence (PubMed): 17687330, 15107860, 16103222, 25382749, 19940249

Participating genes (3): ARF1, PF3D7_0915800, PF3D7_1316200